Organism: Solanum tuberosum
Source: MapMan bin assignment (Mercator4 v7, UniTato)

Flower formation (127):
FUL2, LOC102579699, LOC102589537, Soltu.DM.01G006990, Soltu.DM.01G007030, Soltu.DM.01G011430, Soltu.DM.01G019020, Soltu.DM.01G019940, Soltu.DM.01G027830, Soltu.DM.01G027990, Soltu.DM.01G028230, Soltu.DM.01G032700, Soltu.DM.01G032710, Soltu.DM.01G032720, Soltu.DM.01G033280, Soltu.DM.01G045080, Soltu.DM.01G045320, Soltu.DM.02G001720, Soltu.DM.02G003670, Soltu.DM.02G005680, Soltu.DM.02G007350, Soltu.DM.02G008090, Soltu.DM.02G009110, Soltu.DM.02G009620, Soltu.DM.02G016930,
Soltu.DM.02G021440, Soltu.DM.02G021480, Soltu.DM.02G023460, Soltu.DM.02G024440, Soltu.DM.02G026970, Soltu.DM.02G028420, Soltu.DM.02G030260, Soltu.DM.02G030280, Soltu.DM.02G030300, Soltu.DM.02G030580, Soltu.DM.02G030590, Soltu.DM.02G031630, Soltu.DM.03G001960, Soltu.DM.03G005770, Soltu.DM.03G008920, Soltu.DM.03G010070, Soltu.DM.03G011110, Soltu.DM.03G017110, Soltu.DM.03G028960, Soltu.DM.03G028980, Soltu.DM.03G030070, Soltu.DM.03G032150, Soltu.DM.03G032420, Soltu.DM.03G036360, Soltu.DM.04G000310,
Soltu.DM.04G001380, Soltu.DM.04G030890, Soltu.DM.04G031450, Soltu.DM.04G031540, Soltu.DM.04G036110, Soltu.DM.05G001060, Soltu.DM.05G002600, Soltu.DM.05G003100, Soltu.DM.05G005140, Soltu.DM.05G012070, Soltu.DM.05G019450, Soltu.DM.05G024030, Soltu.DM.05G024040, Soltu.DM.05G026370, Soltu.DM.06G012830, Soltu.DM.06G016600, Soltu.DM.06G017520, Soltu.DM.06G020510, Soltu.DM.06G025430, Soltu.DM.06G025850, Soltu.DM.06G029780, Soltu.DM.06G034420, Soltu.DM.07G001900, Soltu.DM.07G004050, Soltu.DM.07G011670,
Soltu.DM.07G023240, Soltu.DM.08G000590, Soltu.DM.08G002010, Soltu.DM.08G015520, Soltu.DM.08G018830, Soltu.DM.08G026760, Soltu.DM.09G001530, Soltu.DM.09G003550, Soltu.DM.09G004510, Soltu.DM.09G013910, Soltu.DM.09G016110, Soltu.DM.09G016120, Soltu.DM.09G019290, Soltu.DM.09G020920, Soltu.DM.09G023110, Soltu.DM.09G023120, Soltu.DM.10G002470, Soltu.DM.10G004990, Soltu.DM.10G006870, Soltu.DM.10G020110, Soltu.DM.10G026930, Soltu.DM.10G028420, Soltu.DM.10G029240, Soltu.DM.11G003050, Soltu.DM.11G004040,
Soltu.DM.11G004050, Soltu.DM.11G004390, Soltu.DM.11G009170, Soltu.DM.11G009190, Soltu.DM.11G009200, Soltu.DM.11G009210, Soltu.DM.11G009220, Soltu.DM.11G009300, Soltu.DM.11G009330, Soltu.DM.11G011070, Soltu.DM.12G000540, Soltu.DM.12G003910, Soltu.DM.12G006460, Soltu.DM.12G007760, Soltu.DM.12G011280, Soltu.DM.12G013500, Soltu.DM.12G014510, Soltu.DM.12G018630, Soltu.DM.12G020590, Soltu.DM.12G020640, Soltu.DM.12G023440, Soltu.DM.12G024640, Sotub01g034510, Sotub03g028370, Sotub03g031370,
Sotub08g016700, Sotub12g021300

Root formation (72):
Soltu.DM.01G046570, Soltu.DM.03G005510, Soltu.DM.02G027660, Soltu.DM.06G011900, Soltu.DM.01G046530, Soltu.DM.06G029630, Soltu.DM.06G022370, Soltu.DM.05G005280, Soltu.DM.09G012800, Soltu.DM.03G021470, Soltu.DM.03G026370, Soltu.DM.12G006190, Soltu.DM.02G034040, Soltu.DM.07G005230, Soltu.DM.12G020600, Soltu.DM.03G013610, Soltu.DM.02G009560, Soltu.DM.07G012300, Soltu.DM.03G026310, Soltu.DM.12G005120, Soltu.DM.11G022950, Soltu.DM.10G013570, Soltu.DM.04G031560, Soltu.DM.03G023840, Soltu.DM.08G008050,
Soltu.DM.08G001470, Soltu.DM.05G005480, Soltu.DM.06G026730, Soltu.DM.12G024510, Soltu.DM.06G032910, Soltu.DM.03G016520, Soltu.DM.02G031770, Soltu.DM.03G021460, Soltu.DM.12G027500, Sotub02g034700, Soltu.DM.03G020340, Soltu.DM.10G007840, Soltu.DM.07G002230, Soltu.DM.08G028440, Soltu.DM.01G030930, Soltu.DM.07G002070, Soltu.DM.10G013480, Soltu.DM.03G012800, Soltu.DM.02G023420, Soltu.DM.08G003500, LOC102579142, Soltu.DM.02G027770, Soltu.DM.02G026760, Soltu.DM.05G009530, Soltu.DM.06G011560,
Soltu.DM.01G049740, Soltu.DM.09G002780, Soltu.DM.06G021370, Soltu.DM.10G018230, Soltu.DM.08G019720, Soltu.DM.08G027870, Soltu.DM.11G026480, Soltu.DM.12G005130, Soltu.DM.10G025100, Soltu.DM.08G021480, Soltu.DM.07G022420, Soltu.DM.09G010980, Soltu.DM.04G036980, Soltu.DM.06G031100, Soltu.DM.03G035320, Soltu.DM.05G006140, Soltu.DM.02G026990, Soltu.DM.07G000480, Soltu.DM.02G023430, Soltu.DM.04G032760, Soltu.DM.04G000850, Soltu.DM.12G004270

Leaf formation (59):
- PGSC0003DMG400020111
- Soltu.DM.01G006350
- Soltu.DM.01G024030
- Soltu.DM.01G031130
- Soltu.DM.01G031660
- Soltu.DM.02G003130
- Soltu.DM.02G012530
- Soltu.DM.02G012860
- Soltu.DM.02G016930
- Soltu.DM.02G024320
- Soltu.DM.03G011080
- Soltu.DM.03G016170
- Soltu.DM.03G018120
- Soltu.DM.03G022880
- Soltu.DM.03G028910
- Soltu.DM.03G030560
- Soltu.DM.03G032550
- Soltu.DM.03G035640
- Soltu.DM.04G001010
- Soltu.DM.04G004510
- Soltu.DM.04G034570
- Soltu.DM.05G006220
- Soltu.DM.05G020820
- Soltu.DM.05G023840
- Soltu.DM.06G018130
- Soltu.DM.06G018850
- Soltu.DM.06G023730
- Soltu.DM.06G024810
- Soltu.DM.06G025260
- Soltu.DM.06G029350
- Soltu.DM.06G034120
- Soltu.DM.07G003610
- Soltu.DM.08G000760
- Soltu.DM.08G003720
- Soltu.DM.08G012010
- Soltu.DM.08G014820
- Soltu.DM.08G022200
- Soltu.DM.08G024310
- Soltu.DM.08G025380
- Soltu.DM.08G027980
- Soltu.DM.09G002130
- Soltu.DM.09G016430
- Soltu.DM.09G018920
- Soltu.DM.09G022670
- Soltu.DM.09G028830
- Soltu.DM.10G003470
- Soltu.DM.11G001260
- Soltu.DM.11G002690
- Soltu.DM.11G003800
- Soltu.DM.11G022570
- Soltu.DM.11G023000
- Soltu.DM.11G024770
- Soltu.DM.12G004590
- Soltu.DM.12G010270
- Soltu.DM.12G010960
- Soltu.DM.12G024420
- Soltu.DM.12G025490
- Soltu.DM.12G026680
- Sotub04g025420

Vascular system formation (31):
Soltu.DM.04G004020, Soltu.DM.03G011300, Soltu.DM.07G006840, Soltu.DM.04G033400, Soltu.DM.03G025190, Soltu.DM.10G022820, Soltu.DM.09G005200, Soltu.DM.03G029910, Soltu.DM.09G000630, Soltu.DM.05G013410, Soltu.DM.01G007500, Soltu.DM.11G004550, Soltu.DM.03G019980, Soltu.DM.04G003730, Soltu.DM.05G026200, Soltu.DM.05G010240, Soltu.DM.12G015080, Soltu.DM.01G000210, Soltu.DM.02G004560, Soltu.DM.05G010250, Soltu.DM.01G002470, Soltu.DM.06G020050, Soltu.DM.01G032080, Soltu.DM.02G024190, Soltu.DM.06G032010,
Soltu.DM.07G022110, Soltu.DM.01G000200, Soltu.DM.12G020640, Soltu.DM.07G024410, Soltu.DM.11G011390, Soltu.DM.05G010260

3 (7):
Soltu.DM.08G025130, Soltu.DM.01G031590, Soltu.DM.02G023940, Soltu.DM.02G020620, Soltu.DM.03G005050, Soltu.DM.02G022590, Soltu.DM.02G027100

Cellular growth coordination (3):
Soltu.DM.03G001940, Soltu.DM.02G017310, Soltu.DM.05G002590

MapMan bin: Plant organogenesis
Identifier: 29
Child terms with annotated genes: Plant organogenesis > flower formation (127); Plant organogenesis > root formation (72); Plant organogenesis > leaf formation (59); Plant organogenesis > vascular system formation (31); 29 > 3 (7); Plant organogenesis > cellular growth coordination (3)
